EMBL GEMs Acidocella facilis ATCC 35904: Reactions with no subsystem
Organism: Acidocella facilis ATCC 35904
12 reactions and 11 genes.

1. Alcohol dehydrogenase (propanol) (ALCD3), EC 1.1.1.202
   Nicotinamide adenine dinucleotide + 1-Propanol <=> H+ + Nicotinamide adenine dinucleotide - reduced + Propanal  (cytosol)
   Genes: WP_026439353.1 or WP_026439891.1

2. 3 hydroxyacyl CoA dehydratase  3 hydroxydodecanoyl CoA (ECOAH5_2)
   (S)-3-Hydroxydodecanoyl-CoA <=> H2O + Trans Dodec 2 enoyl CoA  (cytosol)
   Genes: WP_026439842.1

3. Glutaredoxin reductase (GRXR), EC 1.8.4.2
   Glutaredoxin (oxidized) + 2 Reduced glutathione => Glutaredoxin (reduced) + Oxidized glutathione  (cytosol)
   Genes: WP_008493486.1 or WP_026440127.1

4. SCYSSL (SCYSSL_1)
   2 Reduced glutathione + S-Sulfo-L-cysteine <=> L-Cysteine + Oxidized glutathione + H+ + Sulfite  (cytosol)

5. Biomass reaction (Growth)
   0.000215957 10-Formyltetrahydrofolate + 0.497466 L-Alanine + 0.000215957 S-Adenosyl-L-methionine + 0.286451 L-Arginine + 0.233442 L-Asparagine + 0.233442 L-Aspartate + 52.4155 ATP + 0.00504062 Calcium + 0.00504062 Chloride + 0.000557809 Coenzyme A + 9.68419e-05 Co2+ + 0.129292 CTP + 0.000686609 Cu2+ + 0.0886878 L-Cysteine + 0.0253397 DATP + 0.0261638 DCTP + 0.0261638 DGTP + 0.0253397 DTTP + 0.000215957 Flavin adenine dinucleotide oxidized + 0.00650293 Fe2+ + 0.00756142 Fe3+ + 0.254849 L-Glutamine + 0.254849 L-Glutamate + 0.59329 Glycine + 0.208303 GTP + 47.0666 H2O + 0.0917461 L-Histidine + 0.281354 L-Isoleucine + 0.189029 Potassium + 0.436303 L-Leucine + 0.332324 L-Lysine + 0.148832 L-Methionine + 0.00840103 Magnesium + 0.000215957 5,10-Methylenetetrahydrofolate + 0.000669178 Mn2+ + 9.68419e-05 Menaquinol 8 + 0.00177318 Nicotinamide adenine dinucleotide + 0.000432883 Nicotinamide adenine dinucleotide phosphate + 0.179414 L-Phenylalanine + 0.214074 L-Proline + 0.000215957 Pyridoxal 5'-phosphate + 0.000215957 Riboflavin + 0.208977 L-Serine + 0.004201 Sulfate + 0.000215957 5,6,7,8-Tetrahydrofolate + 0.000215957 Thiamine diphosphate + 0.245675 L-Threonine + 0.0550478 L-Tryptophan + 0.133541 L-Tyrosine + 0.0968419 Undecaprenyl-diphospho-N-acetylmuramoyl-(N-acetylglucosamine)-L-ala-D-glu-meso-2,6-diaminopimeloyl-D-ala-D-ala + 0.139553 UTP + 0.409798 L-Valine + 0.000330231 Zinc => 52.2462 ADP + 52.2462 H+ + 52.242 Phosphate + 0.749462 Diphosphate  (cytosol)

6. 3 hydroxyacyl CoA dehydrogenase  acetoacetyl CoA (HACD1_2)
   Acetoacetyl-CoA + H+ + Nicotinamide adenine dinucleotide - reduced <=> Nicotinamide adenine dinucleotide + S 3 Hydroxybutyryl CoA  (cytosol)
   Genes: WP_008491960.1 or WP_026438876.1

7. 3 hydroxyacyl CoA dehydratase  3 hydroxybutanoyl CoA (ECOAH1_2)
   S 3 Hydroxybutyryl CoA <=> Crotonoyl-CoA + H2O  (cytosol)
   Genes: WP_026439842.1

8. Methylmalonate semialdehyde dehydrogenase (MMSAD1_1)
   Coenzyme A + Nicotinamide adenine dinucleotide + 2R 2 Methyl 3 oxopropanoate => CO2 + Nicotinamide adenine dinucleotide - reduced + Propanoyl-CoA  (cytosol)

9. Nicotinate phosphoribosyltransferase (NCTPPRT)
   Nicotinate D-ribonucleotide + Diphosphate <=> H+ + Nicotinate + 5-Phospho-alpha-D-ribose 1-diphosphate  (cytosol)

10. Phosphoglycerate kinase (PGK_1)
   3-Phospho-D-glyceroyl phosphate + ADP <=> 3-Phospho-D-glycerate + ATP  (cytosol)
   Genes: WP_035180181.1

11. Phosphoglycerate mutase (PGM_1), EC 5.4.2.12
   3-Phospho-D-glycerate <=> D-Glycerate 2-phosphate  (cytosol)
   Genes: WP_026439461.1 or WP_026440034.1

12. Succinyldiaminopimelate transaminase (SDPTAi), EC 2.6.1.17
   L-Glutamate + N-Succinyl-2-L-amino-6-oxoheptanedioate => 2-Oxoglutarate + N-Succinyl-LL-2,6-diaminoheptanedioate  (cytosol)
   Genes: WP_026439129.1

Genes: WP_026439353.1, WP_026439891.1, WP_026439842.1, WP_008493486.1, WP_026440127.1, WP_008491960.1, WP_026438876.1, WP_035180181.1, WP_026439461.1, WP_026440034.1, WP_026439129.1